Organism: Glycine max
Source: MapMan bin assignment (MapMan store resource 533)

Genes assigned to this bin (4):
glyma.01g132900, glyma.03g035300, LOC100808712, LOC100809117

MapMan bin: Protein modification > phosphorylation > TKL protein kinase superfamily > receptor-like protein kinase (RLCK-II)
Identifier: 18.4.1.33
Parent bin: Protein modification > phosphorylation > TKL protein kinase superfamily
